D-glycero-D-manno-heptose 7-phosphate biosynthesis in Oceanibaculum indicum P24

Class: Carbohydrate biosynthesis. Proteins placed by automatic annotation (unreviewed entries).

Sub-pathway: D-glycero-alpha-D-manno-heptose 7-phosphate and D-glycero-beta-D-manno-heptose 7-phosphate from sedoheptulose 7-phosphate
Step 1 of 1: D-sedoheptulose-7-phosphate isomerase (EC 5.3.1.28). Genes: gmhA (P24_16502, K2J2T7)
  2 D-sedoheptulose 7-phosphate = D-glycero-alpha-D-manno-heptose 7-phosphate + D-glycero-beta-D-manno-heptose 7-phosphate [RHEA:27489]
